A KEGG organism pathway
Organism: Poseidonibacter parvus (Prokaryotes > Bacteria > Campylobacterota > Poseidonibacter)
Projected from a reference pathway through KEGG orthologs, so not all of it need apply to this organism.

[Reactions]
- D-Glucose 1-phosphate => UDP-glucose. UTP + D-Glucose 1-phosphate <=> Diphosphate + UDP-glucose (R00289, EC 2.7.7.9). Catalysed by UTP--glucose-1-phosphate uridylyltransferase: LPB137_09735, LPB137_10345.
- D-Glucose 1-phosphate <=> D-Glucose 6-phosphate (R08639, EC 5.4.2.2). Catalysed by phosphoglucomutase: LPB137_09740; phosphomannomutase / phosphoglucomutase: LPB137_10340, LPB137_00115.
- D-Glucose 6-phosphate <=> D-Fructose 6-phosphate (R00771, EC 5.3.1.9). Catalysed by glucose-6-phosphate isomerase: LPB137_07245, LPB137_10350.
- D-Fructose => D-Fructose 6-phosphate. ATP + D-Fructose <=> ADP + D-Fructose 6-phosphate (R00760, EC 2.7.1.4). Catalysed by fructokinase: LPB137_07220.

Name of this pathway: Starch and sucrose metabolism - Poseidonibacter parvus
KEGG pathway alp00500
Class: Metabolism > Carbohydrate metabolism
